Protein glycosylation in Allacma fusca

Class: Protein modification. Proteins placed by automatic annotation (unreviewed entries).

Member: alpha-1,3-mannosyl-glycoprotein 2-beta-N-acetylglucosaminyltransferase (EC 2.4.1.101). Genes: AFUS01_LOCUS14558 (A0A8J2JUM2), AFUS01_LOCUS21896 (A0A8J2KC29), AFUS01_LOCUS43235 (A0A8J2LNU0)
  N(4)-(alpha-D-Man-(1->3)-[alpha-D-Man-(1->3)-[alpha-D-Man-(1->6)]-alpha-D-Man-(1->6)]-beta-D-Man-(1->4)-beta-D-GlcNAc-(1->4)-beta-D-GlcNAc)-L-asparaginyl-[protein] (N-glucan mannose isomer 5A1,2) + UDP-N-acetyl-alpha-D-glucosamine = N(4)-{beta-D-GlcNAc-(1->2)-alpha-D-Man-(1->3)-[alpha-D-Man-(1->3)-[alpha-D-Man-(1->6)]-alpha-D-Man-(1->6)]-beta-D-Man-(1->4)-beta-D-GlcNAc-(1->4)-beta-D-GlcNAc}-L-asparaginyl-[protein] + UDP + H(+) [RHEA:11456]
Member: dolichyl-diphosphooligosaccharide--protein glycotransferase (EC 2.4.99.18). Genes: AFUS01_LOCUS12112 (A0A8J2NWR6), AFUS01_LOCUS25972 (A0A8J2PIL9)
  a di-trans,poly-cis-dolichyl diphosphooligosaccharide + L-asparaginyl-[protein] = N(4)-(oligosaccharide-(1->4)-N-acetyl-beta-D-glucosaminyl-(1->4)-N-acetyl-beta-D-glucosaminyl)-L-asparaginyl-[protein] + a di-trans,poly-cis-dolichyl diphosphate + H(+) [RHEA:22980]
Member: galactosylgalactosylxylosylprotein 3-beta-glucuronosyltransferase (EC 2.4.1.135). Genes: AFUS01_LOCUS4 (A0A8J2J182), AFUS01_LOCUS17727 (A0A8J2JXZ3), AFUS01_LOCUS30300 (A0A8J2PM97)
  3-O-(beta-D-galactosyl-(1->3)-beta-D-galactosyl-(1->4)-beta-D-xylosyl)-L-seryl-[protein] + UDP-alpha-D-glucuronate = 3-O-(beta-D-GlcA-(1->3)-beta-D-Gal-(1->3)-beta-D-Gal-(1->4)-beta-D-Xyl)-L-seryl-[protein] + UDP + H(+) [RHEA:24168]
Member. Genes: AFUS01_LOCUS5020 (A0A8J2JAZ3)
  3-O-(alpha-D-mannosyl)-L-threonyl-[protein] + UDP-N-acetyl-alpha-D-glucosamine = 3-O-(N-acetyl-beta-D-glucosaminyl-(1->2)-alpha-D-mannosyl)-L-threonyl-[protein] + UDP + H(+) [RHEA:54128]
Member. Genes: AFUS01_LOCUS21533 (A0A8J2KB99)
  N(4)-(alpha-D-Man-(1->2)-alpha-D-Man-(1->2)-alpha-D-Man-(1->3)-[alpha-D-Man-(1->2)-alpha-D-Man-(1->3)-[alpha-D-Man-(1->2)-alpha-D-Man-(1->6)]-alpha-D-Man-(1->6)]-beta-D-Man-(1->4)-beta-D-GlcNAc-(1->4)-beta-D-GlcNAc)-L-asparaginyl-[protein] (N-glucan mannose isomer 9A1,2,3B1,2,3) + UDP-alpha-D-glucose = N(4)-(alpha-D-Glc-(1->3)-alpha-D-Man-(1->2)-alpha-D-Man-(1->2)-alpha-D-Man-(1->3)-[alpha-D-Man-(1->2)-alpha-D-Man-(1->3)-[alpha-D-Man-(1->2)-alpha-D-Man-(1->6)]-alpha-D-Man-(1->6)]-beta-D-Man-(1->4)-beta-D-GlcNAc-(1->4)-beta-D-GlcNAc)-L-asparaginyl-[protein] + UDP + H(+) [RHEA:61304]
Other members. Genes: AFUS01_LOCUS5679 (A0A8J2JG42), AFUS01_LOCUS8018 (A0A8J2JH19), AFUS01_LOCUS828 (A0A8J2JM30), AFUS01_LOCUS12508 (A0A8J2JP39), AFUS01_LOCUS16347 (A0A8J2K0G7), AFUS01_LOCUS36210 (A0A8J2KZD9), AFUS01_LOCUS30239 (A0A8J2LCJ0), AFUS01_LOCUS33305 (A0A8J2LHS7), AFUS01_LOCUS44419 (A0A8J2LKS8), AFUS01_LOCUS44018 (A0A8J2LM30), AFUS01_LOCUS47611 (A0A8J2MHI4), AFUS01_LOCUS12210 (A0A8J2P2H1), AFUS01_LOCUS20439 (A0A8J2PA32)
